A KEGG organism pathway
Organism: Meiothermus ruber DSM 1279 (Prokaryotes > Bacteria > Deinococcota > Meiothermus)
Derived from the reference map by orthology, which does not show that the pathway is active here.

Reactions
- 1D-myo-Inositol 3-phosphate => myo-Inositol. 1D-myo-Inositol 3-phosphate + H2O <=> myo-Inositol + Orthophosphate (R01187, EC 3.1.3.25). Catalysed by myo-inositol-1(or 4)-monophosphatase: Mrub_0128.
- Inositol 1-phosphate => myo-Inositol. Inositol 1-phosphate + H2O <=> myo-Inositol + Orthophosphate (R01185, EC 3.1.3.25). Catalysed by myo-inositol-1(or 4)-monophosphatase: Mrub_0128.
- myo-Inositol <=> 2,4,6/3,5-Pentahydroxycyclohexanone. myo-Inositol + NAD+ <=> 2,4,6/3,5-Pentahydroxycyclohexanone + NADH + H+ (R01183, EC 1.1.1.18). Catalysed by myo-inositol 2-dehydrogenase / D-chiro-inositol 1-dehydrogenase: Mrub_1699.
- 2,4,6/3,5-Pentahydroxycyclohexanone <=> 3D-3,5/4-Trihydroxycyclohexane-1,2-dione. 2,4,6/3,5-Pentahydroxycyclohexanone <=> 3D-3,5/4-Trihydroxycyclohexane-1,2-dione + H2O (R02782, EC 4.2.1.44). Catalysed by inosose dehydratase: Mrub_1696.
- 3D-3,5/4-Trihydroxycyclohexane-1,2-dione => 5-Deoxy-D-glucuronate. 3D-3,5/4-Trihydroxycyclohexane-1,2-dione + H2O <=> 5-Deoxy-D-glucuronate (R08603, EC 3.7.1.22). Catalysed by 3D-(3,5/4)-trihydroxycyclohexane-1,2-dione acylhydrolase (decyclizing): Mrub_1695.
- 5-Deoxy-D-glucuronate <=> 2-Deoxy-5-keto-D-gluconic acid (R08503, EC 5.3.1.30). Catalysed by 5-deoxy-glucuronate isomerase: Mrub_1700, Mrub_0278.
- 2-Deoxy-5-keto-D-gluconic acid => 2-Deoxy-5-keto-D-gluconic acid 6-phosphate. 2-Deoxy-5-keto-D-gluconic acid + ATP <=> 2-Deoxy-5-keto-D-gluconic acid 6-phosphate + ADP (R05661, EC 2.7.1.92). Catalysed by 5-dehydro-2-deoxygluconokinase: Mrub_1697.
- 3-Oxopropanoate => Acetyl-CoA. 3-Oxopropanoate + CoA + NAD+ <=> Acetyl-CoA + CO2 + NADH + H+ (R00705, EC 1.2.1.18, 1.2.1.27). Catalysed by malonate-semialdehyde dehydrogenase (acetylating) / methylmalonate-semialdehyde dehydrogenase: Mrub_0741.
- 3-Oxopropanoate => Acetyl-CoA. 3-Oxopropanoate + CoA + NADP+ <=> Acetyl-CoA + CO2 + NADPH + H+ (R00706, EC 1.2.1.18). Catalysed by malonate-semialdehyde dehydrogenase (acetylating) / methylmalonate-semialdehyde dehydrogenase: Mrub_0741.
- Glycerone phosphate => D-Glyceraldehyde 3-phosphate. D-Glyceraldehyde 3-phosphate <=> Glycerone phosphate (R01015, EC 5.3.1.1). Catalysed by triosephosphate isomerase (TIM): Mrub_1520.
- myo-Inositol 4-phosphate => myo-Inositol. myo-Inositol 4-phosphate + H2O <=> myo-Inositol + Orthophosphate (R01186, EC 3.1.3.25). Catalysed by myo-inositol-1(or 4)-monophosphatase: Mrub_0128.
- 1D-chiro-Inositol <=> 1-Keto-D-chiro-inositol. 1D-chiro-Inositol + NAD+ <=> 1-Keto-D-chiro-inositol + NADH + H+ (R09951, EC 1.1.1.369). Catalysed by myo-inositol 2-dehydrogenase / D-chiro-inositol 1-dehydrogenase: Mrub_1699.

This pathway is Inositol phosphate metabolism - Meiothermus ruber DSM 1279.
KEGG pathway mrb00562
Class: Metabolism > Carbohydrate metabolism
